One subsystem of EMBL GEMs Thermodesulfatator autotrophicus S606, a genome-scale metabolic model of Thermodesulfatator autotrophicus S606: 6 reactions and 9 genes.
The model file names no subsystems; reactions are grouped by the subsystem or pathway that their identifiers have in BiGG, VMH, KEGG or MetaCyc, so a group may be only a fragment of its pathway.

reaction | equation | compartment | EC | gene rule | PMID
Alanine racemase | L-Alanine <-> D-Alanine | cytosol | 5.1.1.1 | WP_068543069.1 | -
L-alanine transaminase | 2-Oxoglutarate + L-Alanine <-> L-Glutamate + Pyruvate | cytosol | 2.6.1.2 | WP_068541884.1 | -
Aspartate transaminase | 2-Oxoglutarate + L-Aspartate <-> L-Glutamate + Oxaloacetate | cytosol | 2.6.1.1 | WP_068540691.1 or WP_068541132.1 or WP_068541884.1 or WP_068542408.1 | -
E L-alanine-alpha-keto acid aminotransferase | L-Alanine + Oxaloacetate <-> L-Aspartate + Pyruvate | cytosol | 2.6.1.12 | WP_068542524.1 | -
Asparagine synthase (glutamine-hydrolysing) | L-Aspartate + ATP + L-Glutamine + H2O -> AMP + L-Asparagine + L-Glutamate + H+ + Diphosphate | cytosol | 6.3.5.4 | WP_068541962.1 or WP_068543172.1 | -
L-aspartate oxidase | L-Aspartate + H2O + O2 -> Hydrogen peroxide + Ammonium + Oxaloacetate | cytosol | 1.4.3.2 | WP_068540544.1 | -

Genes: WP_068543069.1, WP_068541884.1, WP_068541962.1, WP_068543172.1, WP_068540544.1, WP_068540691.1, WP_068541132.1, WP_068542408.1, WP_068542524.1

Subsystem: Alanine and Aspartate Metabolism